MapMan bin: External stimuli response > pathogen > pattern-triggered immunity (PTI) network > bacterial elicitor response > protein kinase (PCRK)
Species: Oropetium thomaeum
Database: MapMan bin assignment (PLAZA 5.0)
Identifier: 26.9.1.1.3
Parent bin: External stimuli response > pathogen > pattern-triggered immunity (PTI) network > bacterial elicitor response

Genes assigned to this bin (2):
- Ot_Chr1_g04667
- Ot_Chr1_gn30651
